# Chromatin organisation > nucleosome remodeling > SWR1 chromatin remodeling complex > SWR1/NuA4-complexes shared module

Organism: Davidia involucrata
Source: MapMan bin assignment (PLAZA 5.0)

Chromatin organisation > nucleosome remodeling > SWR1 chromatin remodeling complex > SWR1/NuA4-complexes shared module > component ARP4 (2):
- Dinv40423
- Dinv07362

Chromatin organisation > nucleosome remodeling > SWR1 chromatin remodeling complex > SWR1/NuA4-complexes shared module > component YAF9 (4):
- Dinv33620
- Dinv40080
- Dinv23441
- Dinv41985

Chromatin organisation > nucleosome remodeling > SWR1 chromatin remodeling complex > SWR1/NuA4-complexes shared module > recruitment factor component SWC4 (3):
Dinv12116, Dinv33143, Dinv39081

Identifier: 12.4.4.7
Parent bin: Chromatin organisation > nucleosome remodeling > SWR1 chromatin remodeling complex
Child terms with annotated genes: Chromatin organisation > nucleosome remodeling > SWR1 chromatin remodeling complex > SWR1/NuA4-complexes shared module > component ARP4 (2); Chromatin organisation > nucleosome remodeling > SWR1 chromatin remodeling complex > SWR1/NuA4-complexes shared module > component YAF9 (4); Chromatin organisation > nucleosome remodeling > SWR1 chromatin remodeling complex > SWR1/NuA4-complexes shared module > recruitment factor component SWC4 (3)
